Organism: Homo sapiens

Components:
GAS7 (Growth arrest-specific protein 7, UniProt O60861)
NEFH (Neurofilament heavy polypeptide, UniProt P12036)
TAT (Tyrosine aminotransferase, UniProt P17735)
FCHSD1 (F-BAR and double SH3 domains protein 1, UniProt Q86WN1)
DBNL (Drebrin-like protein, UniProt Q9UJU6)

hu.MAP: huMAP3_15340.1
Evidence: machine learning method evidence used in automatic assertion (ECO:0008004)

Complex: Predicted complex DBNL-FCHSD1-GAS7-NEFH and others
Complex Portal accession: CPX-10890